Organism: Colletotrichum orbiculare MAFF 240422. Proteins placed by automatic annotation (unreviewed entries).

Sub-pathway: (S)-dihydroorotate from bicarbonate
Step 2 of 3: aspartate carbamoyltransferase (EC 2.1.3.2); carbamoyl-phosphate synthase (glutamine-hydrolyzing) (EC 6.3.5.5); carbamoyl-phosphate synthase (ammonia) (EC 6.3.4.16); glutaminase (EC 3.5.1.2). Genes: pyrABCN (Cob_v004238, N4VAT4)
  carbamoyl phosphate + L-aspartate = N-carbamoyl-L-aspartate + phosphate + H(+) [RHEA:20013]
  hydrogencarbonate + L-glutamine + 2 ATP + H2O = carbamoyl phosphate + L-glutamate + 2 ADP + phosphate + 2 H(+) [RHEA:18633]
  hydrogencarbonate + NH4(+) + 2 ATP = carbamoyl phosphate + 2 ADP + phosphate + 2 H(+) [RHEA:18029]
  L-glutamine + H2O = L-glutamate + NH4(+) [RHEA:15889]

Sub-pathway: UMP from orotate
Step 1 of 2: orotate phosphoribosyltransferase (EC 2.4.2.10). Genes: PYR1 (Cob_v000900, N4V9Y5)
  orotidine 5'-phosphate + diphosphate = orotate + 5-phospho-alpha-D-ribose 1-diphosphate [RHEA:10380]
Step 2 of 2: orotidine-5'-phosphate decarboxylase (EC 4.1.1.23). Genes: pyrG (Cob_v002430, N4VV75)
  orotidine 5'-phosphate + H(+) = UMP + CO2 [RHEA:11596]

Not placed at a step:
Other members. Genes: PYR4 (Cob_v003634, N4W2V7), ura2 (Cob_v000169, A0A484G7L6)

Pathway: UMP biosynthesis via de novo pathway (pyrimidine metabolism) in Colletotrichum orbiculare MAFF 240422.
